(R)-pantothenate biosynthesis in Chitinophaga silvisoli

Class: Cofactor biosynthesis. Proteins placed by automatic annotation (unreviewed entries).

Sub-pathway: (R)-pantoate from 3-methyl-2-oxobutanoate
Step 1 of 2: 3-methyl-2-oxobutanoate hydroxymethyltransferase (EC 2.1.2.11). Genes: panB (DXN04_19560, A0A3E1NZQ8)
  (6R)-5,10-methylene-5,6,7,8-tetrahydrofolate + 3-methyl-2-oxobutanoate + H2O = 2-dehydropantoate + (6S)-5,6,7,8-tetrahydrofolate [RHEA:11824]
Step 2 of 2: 2-dehydropantoate 2-reductase (EC 1.1.1.169). Genes: DXN04_21695 (A0A3E1NYL6), DXN04_15855 (A0A3E1NZW1)
  (R)-pantoate + NADP(+) = 2-dehydropantoate + NADPH + H(+) [RHEA:16233]

Sub-pathway: beta-alanine from L-aspartate
Step 1 of 1: aspartate 1-decarboxylase (EC 4.1.1.11). Genes: panD (DXN04_19580, A0A3E1NZ85)
  L-aspartate + H(+) = beta-alanine + CO2 [RHEA:19497]

Sub-pathway: (R)-pantothenate from (R)-pantoate and beta-alanine
Step 1 of 1: pantoate--beta-alanine ligase (AMP-forming) (EC 6.3.2.1). Genes: panC (DXN04_19585, A0A3E1NZ89)
  (R)-pantoate + beta-alanine + ATP = (R)-pantothenate + AMP + diphosphate + H(+) [RHEA:10912]
